CTP biosynthesis via de novo pathway in Chitinimonas arctica

Class: Pyrimidine metabolism. Proteins placed by automatic annotation (unreviewed entries).

Sub-pathway: UDP from UMP (UMPK route)
Step 1 of 1: UMP kinase (EC 2.7.4.22). Genes: pyrH (FNU76_02085, A0A516SAR4)
  UMP + ATP = UDP + ADP [RHEA:24400]

Sub-pathway: CTP from UDP
Step 2 of 2: CTP synthase (glutamine hydrolyzing) (EC 6.3.4.2). Genes: FNU76_04005 (A0A516SBQ9)
  UTP + L-glutamine + ATP + H2O = CTP + L-glutamate + ADP + phosphate + 2 H(+) [RHEA:26426]
Step 2 of 2: CTP synthase (glutamine hydrolyzing) (EC 6.3.4.2). Genes: pyrG (FNU76_01340, A0A516SAC6)
  UTP + L-glutamine + ATP + H2O = CTP + L-glutamate + ADP + phosphate + 2 H(+) [RHEA:26426]
  UTP + NH4(+) + ATP = CTP + ADP + phosphate + 2 H(+) [RHEA:16597]
  L-glutamine + H2O = L-glutamate + NH4(+) [RHEA:15889]
